One subsystem of Gut microbiome atlas model msp_0958, a genome-scale metabolic model of unclassified Flavonifractor (metagenomic species pangenome msp_0958): 4 reactions.
The model file names no subsystems; reactions are grouped by the subsystem or pathway that their identifiers have in BiGG, VMH, KEGG or MetaCyc, so a group may be only a fragment of its pathway.

reaction | equation | compartment | EC | gene rule | PMID
Acetyl-CoA:acetyl-CoA C-acetyltransferase | CoA + Acetoacetyl-CoA -> 2 Acetyl-CoA | cytosol | 2.3.1.16, 2.3.1.9 | - | -
(S)-3-Hydroxybutanoyl-CoA hydro-lyase | (S)-3-Hydroxybutyryl-CoA <-> H2O + Crotonyl-CoA | cytosol | 4.2.1.17 | - | -
primary_alcohol:NAD+ oxidoreductase | NADH + H+ + RCHO -> NAD + 1-Alcohol | cytosol | 1.1.1.1, 1.1.1.71 | - | -
Rubredoxin:NAD+ oxidoreductase | NAD + Reduced rubredoxin <-> NADH + H+ + Oxidized rubredoxin | cytosol | 1.18.1.1, 1.18.1.4 | - | -

Subsystem: Fatty Acid Degradation